Organism: Rattus norvegicus (translated from human by orthology)

Regulation collected from pathway and interaction resources:
- Foxp3 regulates transcription of [this gene product] [HTRIdb; PMID 20554955]
- Binding partners, no direction known: Gpn1 [HINT, HuRI, IntAct; PMID 33961781, 35271311, 32296183]; Pih1d1 [HINT, HuRI, IntAct; PMID 24656813, 33961781, 35271311, 32296183]; Rprd1b [DIP, HINT, IntAct; PMID 24997600, 33961781]

Target: Rpap2
Identifier: Q5I0E6
Protein name: RNA polymerase II subunit B1 CTD phosphatase Rpap2